Quinolate metabolism in Tinamus guttatus

Class: Secondary metabolite metabolism. Proteins placed by automatic annotation (unreviewed entries).

Member: aminocarboxymuconate-semialdehyde decarboxylase (EC 4.1.1.45). Genes: N309_10173 (A0A099Z1D5)
  (2Z,4Z)-2-amino-3-carboxymuconate 6-semialdehyde + H(+) = 2-aminomuconate 6-semialdehyde + CO2 [RHEA:16557]
